MapMan bin: Amino acid metabolism > biosynthesis > serine family > glycine > serine hydroxymethyltransferase (SHM)
Species: Dioscorea dumetorum
Database: MapMan bin assignment (PLAZA 5.0)
Identifier: 4.1.4.3.1
Parent bin: Amino acid metabolism > biosynthesis > serine family > glycine

Genes assigned to this bin (3):
- DDU739G0305
- DDU049G0047
- DDU302G0014
